Tetrahydrofolate biosynthesis in Streptomyces nodosus

Class: Cofactor biosynthesis. Proteins placed by automatic annotation (unreviewed entries).

Sub-pathway: 2-amino-4-hydroxy-6-hydroxymethyl-7,8-dihydropteridine diphosphate from 7,8-dihydroneopterin triphosphate
Step 3 of 4: dihydroneopterin aldolase (EC 4.1.2.25). Genes: SNOD_18585 (A0A0B5DDR1)
  7,8-dihydroneopterin = 6-hydroxymethyl-7,8-dihydropterin + glycolaldehyde [RHEA:10540]
Step 4 of 4: 2-amino-4-hydroxy-6-hydroxymethyldihydropteridine diphosphokinase (EC 2.7.6.3). Genes: SNOD_18580 (A0A0B5DP65)
  6-hydroxymethyl-7,8-dihydropterin + ATP = (7,8-dihydropterin-6-yl)methyl diphosphate + AMP + H(+) [RHEA:11412]

Sub-pathway: 7,8-dihydrofolate from 2-amino-4-hydroxy-6-hydroxymethyl-7,8-dihydropteridine diphosphate and 4-aminobenzoate
Step 1 of 2: dihydropteroate synthase (EC 2.5.1.15). Genes: SNOD_18595 (A0A0B5DKW2)
  (7,8-dihydropterin-6-yl)methyl diphosphate + 4-aminobenzoate = 7,8-dihydropteroate + diphosphate [RHEA:19949]

Not placed at a step:
Other members. Genes: SNOD_21715 (A0A0B5DQM7)
